Gluconeogenesis in Halomicrobium zhouii

Class: Carbohydrate biosynthesis. Proteins placed by automatic annotation (unreviewed entries).

Member: pyruvate, water dikinase (EC 2.7.9.2). Genes: SAMN05216559_2627 (A0A1I6LFQ9)
  pyruvate + ATP + H2O = phosphoenolpyruvate + AMP + phosphate + 2 H(+) [RHEA:11364]
Member: glucose-6-phosphate isomerase (EC 5.3.1.9). Genes: pgi (SAMN05216559_0718, A0A1I6KFE3)
  alpha-D-glucose 6-phosphate = beta-D-fructose 6-phosphate [RHEA:11816]
Member: triose-phosphate isomerase (EC 5.3.1.1). Genes: tpiA (SAMN05216559_3147, A0A1I6LUI7)
  D-glyceraldehyde 3-phosphate = dihydroxyacetone phosphate [RHEA:18585]
Member: phosphoenolpyruvate carboxykinase (ATP) (EC 4.1.1.49). Genes: SAMN05216559_1302 (A0A1I6KQF6)
  oxaloacetate + ATP = phosphoenolpyruvate + ADP + CO2 [RHEA:18617]
